A KEGG organism pathway
Organism: Carbonicoccus niuqiaonis (Prokaryotes > Bacteria > Actinomycetota > Carbonicoccus)
Projected from a reference pathway through KEGG orthologs, so not all of it need apply to this organism.
Only part of this genome's gene assignments is listed here.

## Reactions
- L-Asparaginyl-tRNA(Asn) => L-Aspartyl-tRNA(Asn). L-Asparaginyl-tRNA(Asn) + L-Glutamate + Orthophosphate + ADP <=> L-Aspartyl-tRNA(Asn) + L-Glutamine + ATP + H2O (R04212, EC 6.3.5.6). Catalysed by aspartyl-tRNA(Asn)/glutamyl-tRNA(Gln) amidotransferase subunit B: gatB (ACQBAU_08825).
- Glutaminyl-tRNA => L-Glutamyl-tRNA(Gln). Glutaminyl-tRNA + L-Glutamate + Orthophosphate + ADP <=> L-Glutamyl-tRNA(Gln) + L-Glutamine + ATP + H2O (R03905, EC 6.3.5.7). Catalysed by aspartyl-tRNA(Asn)/glutamyl-tRNA(Gln) amidotransferase subunit B: gatB.

Name of this pathway: Aminoacyl-tRNA biosynthesis - Carbonicoccus niuqiaonis
KEGG pathway cnu00970
Class: Genetic Information Processing > Translation
